A KEGG organism pathway
Organism: Eutrema salsugineum (saltwater cress) (Eukaryotes > Plants > Eudicots > Mustard family)
Derived from the reference map by orthology, which does not show that the pathway is active here.

## Reaction sequence 1
(1) L-Aspartate => 4-Phospho-L-aspartate. ATP + L-Aspartate <=> ADP + 4-Phospho-L-aspartate (R00480, EC 2.7.2.4). Catalysed by aspartate kinase: EUTSA_v10013112mg, EUTSA_v10013157mg, EUTSA_v10020441mg; bifunctional aspartokinase / homoserine dehydrogenase 1: EUTSA_v10006741mg, EUTSA_v10024340mg.
(2) 4-Phospho-L-aspartate => L-Aspartate 4-semialdehyde. L-Aspartate 4-semialdehyde + Orthophosphate + NADP+ <=> 4-Phospho-L-aspartate + NADPH + H+ (R02291, EC 1.2.1.11). Catalysed by aspartate-semialdehyde dehydrogenase: EUTSA_v10007952mg.
(3) L-Aspartate 4-semialdehyde <=> L-Homoserine. L-Homoserine + NAD+ <=> L-Aspartate 4-semialdehyde + NADH + H+ (R01773, EC 1.1.1.3). Catalysed by bifunctional aspartokinase / homoserine dehydrogenase 1: EUTSA_v10006741mg, EUTSA_v10024340mg. Alternatively: L-Homoserine + NADP+ <=> L-Aspartate 4-semialdehyde + NADPH + H+ (R01775, EC 1.1.1.3). Catalysed by bifunctional aspartokinase / homoserine dehydrogenase 1: EUTSA_v10006741mg, EUTSA_v10024340mg.
(4) L-Homoserine => O-Phospho-L-homoserine. ATP + L-Homoserine <=> ADP + O-Phospho-L-homoserine (R01771, EC 2.7.1.39). Catalysed by homoserine kinase: EUTSA_v10022738mg.
(5) O-Phospho-L-homoserine => L-Threonine. O-Phospho-L-homoserine + H2O <=> L-Threonine + Orthophosphate (R01466, EC 4.2.3.1). Catalysed by threonine synthase: EUTSA_v10018411mg, EUTSA_v10024890mg.

## Reaction sequence 2
(1) 3-Phospho-D-glycerate <=> 3-Phosphonooxypyruvate. 3-Phospho-D-glycerate + NAD+ <=> 3-Phosphonooxypyruvate + NADH + H+ (R01513, EC 1.1.1.95). Catalysed by D-3-phosphoglycerate dehydrogenase / 2-oxoglutarate reductase: EUTSA_v10007072mg, EUTSA_v10020363mg, EUTSA_v10022606mg, EUTSA_v10024715mg.
(2) 3-Phosphonooxypyruvate <=> O-Phospho-L-serine. O-Phospho-L-serine + 2-Oxoglutarate <=> 3-Phosphonooxypyruvate + L-Glutamate (R04173, EC 2.6.1.52). Catalysed by phosphoserine aminotransferase: EUTSA_v10023021mg, EUTSA_v10025259mg.
(3) O-Phospho-L-serine => L-Serine. O-Phospho-L-serine + H2O <=> L-Serine + Orthophosphate (R00582, EC 3.1.3.3). Catalysed by phosphoserine phosphatase: EUTSA_v10008334mg.

## Reaction sequence 3
(1) Choline => Betaine aldehyde. Choline + Oxygen + 2 Reduced ferredoxin + 2 H+ <=> Betaine aldehyde + 2 H2O + 2 Oxidized ferredoxin (R07409, EC 1.14.15.7). Catalysed by choline monooxygenase: EUTSA_v10025251mg.
(2) Betaine aldehyde => Betaine. Betaine aldehyde + NAD+ + H2O <=> Betaine + NADH + 2 H+ (R02565, EC 1.2.1.8). Catalysed by betaine-aldehyde dehydrogenase: EUTSA_v10010305mg, EUTSA_v10018437mg; aldehyde dehydrogenase family 7 member A1: EUTSA_v10011405mg. Alternatively: Betaine aldehyde + NADP+ + H2O <=> Betaine + NADPH + 2 H+ (R02566, EC 1.2.1.8). Catalysed by betaine-aldehyde dehydrogenase: EUTSA_v10010305mg, EUTSA_v10018437mg; aldehyde dehydrogenase family 7 member A1: EUTSA_v10011405mg.

## Reaction sequence 4
(1) Glycine + Lipoylprotein <=> [Protein]-S8-aminomethyldihydrolipoyllysine + CO2 (R03425, EC 1.4.4.2). Catalysed by glycine cleavage system P protein (glycine dehydrogenase): EUTSA_v10001891mg, EUTSA_v10024257mg.
(2) [Protein]-S8-aminomethyldihydrolipoyllysine + Tetrahydrofolate <=> Dihydrolipoylprotein + 5,10-Methylenetetrahydrofolate + Ammonia (R04125, EC 2.1.2.10). Catalysed by glycine cleavage system T protein (aminomethyltransferase): EUTSA_v10007781mg.
(3) Dihydrolipoylprotein => Lipoylprotein. Dihydrolipoylprotein + NAD+ <=> Lipoylprotein + NADH + H+ (R03815, EC 1.8.1.4). Catalysed by dihydrolipoyl dehydrogenase: EUTSA_v10011408mg, EUTSA_v10020389mg, EUTSA_v10020551mg, EUTSA_v10024608mg.
(4) From the substrate of step 2: Glycine + Tetrahydrofolate => Ammonia + 5,10-Methylenetetrahydrofolate. Glycine + Tetrahydrofolate + NAD+ <=> 5,10-Methylenetetrahydrofolate + Ammonia + CO2 + NADH + H+ (R01221, EC 1.4.1.27). Catalysed by glycine cleavage system P protein (glycine dehydrogenase): EUTSA_v10001891mg, EUTSA_v10024257mg; dihydrolipoyl dehydrogenase: EUTSA_v10011408mg, EUTSA_v10020389mg, EUTSA_v10020551mg, EUTSA_v10024608mg; glycine cleavage system T protein (aminomethyltransferase): EUTSA_v10007781mg; glycine cleavage system H protein: EUTSA_v10008944mg, EUTSA_v10017333mg, EUTSA_v10017361mg.

## Reaction sequence 5 (genes listed for only part of it)
(1) Betaine => N,N-Dimethylglycine. Reaction R13016. No gene is listed for this step.
(2) N,N-Dimethylglycine => Sarcosine. Reaction R01564 or R01565 or R13028. No gene is listed for this step.
(3) Sarcosine => Glycine. Sarcosine + H2O + Oxygen <=> Glycine + Formaldehyde + Hydrogen peroxide (R00610, EC 1.5.3.1). Catalysed by sarcosine oxidase / L-pipecolate oxidase: EUTSA_v10000150mg.
(4) Glycine <=> L-Serine. 5,10-Methylenetetrahydrofolate + Glycine + H2O <=> Tetrahydrofolate + L-Serine (R00945, EC 2.1.2.1). Catalysed by glycine hydroxymethyltransferase: EUTSA_v10003888mg, EUTSA_v10007136mg, EUTSA_v10018408mg, EUTSA_v10024908mg, EUTSA_v10024909mg, EUTSA_v10024934mg, EUTSA_v10025102mg.
(5) L-Serine => Pyruvate. L-Serine <=> Pyruvate + Ammonia (R00220, EC 4.3.1.19). Catalysed by threonine dehydratase: EUTSA_v10020316mg.

## Further reactions
  L-Threonine <=> Glycine. L-Threonine <=> Glycine + Acetaldehyde (R00751, EC 4.1.2.48). Catalysed by threonine aldolase: EUTSA_v10008026mg, EUTSA_v10021036mg.
  Aminoacetone => Methylglyoxal. Aminoacetone + H2O + Oxygen <=> Methylglyoxal + Ammonia + Hydrogen peroxide (R02529, EC 1.4.3.21). Catalysed by primary-amine oxidase: EUTSA_v10006982mg, EUTSA_v10007005mg, EUTSA_v100163160m, EUTSA_v100163161m, EUTSA_v10023306mg, EUTSA_v10024636mg, EUTSA_v10028460mg.
  Glycine <=> Glyoxylate. Glycine + 2-Oxoglutarate <=> Glyoxylate + L-Glutamate (R00372, EC 2.6.1.4, 2.6.1.44). Catalysed by alanine-glyoxylate transaminase / (R)-3-amino-2-methylpropionate-pyruvate transaminase: EUTSA_v10016589mg, EUTSA_v10025073mg; alanine-glyoxylate transaminase / serine-glyoxylate transaminase / serine-pyruvate transaminase: EUTSA_v10022711mg; glutamate--glyoxylate aminotransferase: EUTSA_v10007514mg, EUTSA_v10018474mg.
  Glycine <=> L-Allothreonine. L-Allothreonine <=> Glycine + Acetaldehyde (R06171, EC 4.1.2.48). Catalysed by threonine aldolase: EUTSA_v10008026mg, EUTSA_v10021036mg.
  L-Threonine => 2-Oxobutanoate. L-Threonine <=> 2-Oxobutanoate + Ammonia (R00996, EC 4.3.1.19). Catalysed by threonine dehydratase: EUTSA_v10020316mg.
  L-Serine <=> Hydroxypyruvate. L-Serine + Pyruvate <=> Hydroxypyruvate + L-Alanine (R00585, EC 2.6.1.51). Catalysed by alanine-glyoxylate transaminase / serine-glyoxylate transaminase / serine-pyruvate transaminase: EUTSA_v10022711mg.
  L-Serine <=> Glycine. L-Serine + Glyoxylate <=> Hydroxypyruvate + Glycine (R00588, EC 2.6.1.45). Catalysed by alanine-glyoxylate transaminase / serine-glyoxylate transaminase / serine-pyruvate transaminase: EUTSA_v10022711mg.
  L-Serine <=> D-Serine (R00589, EC 5.1.1.18). Catalysed by serine racemase: EUTSA_v10028795mg.
  L-Serine => L-Tryptophan. L-Serine + Indoleglycerol phosphate <=> L-Tryptophan + D-Glyceraldehyde 3-phosphate + H2O (R02722, EC 4.2.1.20). Catalysed by tryptophan synthase alpha chain: EUTSA_v10010558mg, EUTSA_v10028877mg; tryptophan synthase beta chain: EUTSA_v10009923mg, EUTSA_v10013439mg, EUTSA_v10025097mg; tryptophan synthase beta chain: EUTSA_v10027732mg.
  D-Glycerate <=> Hydroxypyruvate. D-Glycerate + NAD+ <=> Hydroxypyruvate + NADH + H+ (R01388, EC 1.1.1.29, 1.1.1.81). Catalysed by glycerate dehydrogenase: EUTSA_v10018534mg; glyoxylate/hydroxypyruvate reductase: EUTSA_v10008209mg, EUTSA_v10018906mg.
  D-Glycerate <=> Hydroxypyruvate. D-Glycerate + NADP+ <=> Hydroxypyruvate + NADPH + H+ (R01392, EC 1.1.1.79, 1.1.1.81). Catalysed by glyoxylate/hydroxypyruvate reductase: EUTSA_v10008209mg, EUTSA_v10018906mg.
  D-Glycerate => 3-Phospho-D-glycerate. ATP + D-Glycerate <=> ADP + 3-Phospho-D-glycerate (R01514, EC 2.7.1.31). Catalysed by D-glycerate 3-kinase: EUTSA_v10018540mg.
  2-Phospho-D-glycerate <=> 3-Phospho-D-glycerate (R01518, EC 5.4.2.11, 5.4.2.12). Catalysed by 2,3-bisphosphoglycerate-dependent phosphoglycerate mutase: EUTSA_v10008087mg, EUTSA_v10018866mg; 2,3-bisphosphoglycerate-independent phosphoglycerate mutase: EUTSA_v10007256mg, EUTSA_v10020418mg; 2,3-bisphosphoglycerate-dependent phosphoglycerate mutase: EUTSA_v10010687mg.

## Compounds on the reference map, across all species
CO2; Ammonia; Pyruvate; Glycine; Glyoxylate; L-Aspartate; L-Serine; L-Tryptophan; L-Cysteine; Tetrahydrofolate; 2-Oxobutanoate; Choline; 5,10-Methylenetetrahydrofolate; Hydroxypyruvate; L-Threonine; 3-Phospho-D-glycerate; Sarcosine; D-Glycerate; L-Homoserine; Creatine; 5-Aminolevulinate; L-Aspartate 4-semialdehyde; Methylglyoxal; Betaine aldehyde; Guanidinoacetate; 2-Phospho-D-glycerate; Betaine; D-Serine; 1,3-Diaminopropane; O-Phospho-L-serine; N,N-Dimethylglycine; O-Phospho-L-homoserine; [Protein]-S8-aminomethyldihydrolipoyllysine; Aminoacetone; Lipoylprotein; L-Cystathionine; Phosphatidylserine; Dihydrolipoylprotein; 4-Phospho-L-aspartate; (R)-1-Aminopropan-2-ol; 3-Phosphonooxypyruvate; L-2,4-Diaminobutanoate; L-2-Amino-3-oxobutanoic acid; L-Allothreonine; Ectoine; N(gamma)-Acetyldiaminobutyrate; 5-Hydroxyectoine; N(alpha)-Acetyl-L-2,4-diaminobutyrate

This pathway is Glycine, serine and threonine metabolism - Eutrema salsugineum (saltwater cress).
KEGG pathway eus00260
Class: Metabolism > Amino acid metabolism

Serine is derived from 3-phospho-D-glycerate, an intermediate of glycolysis, and glycine is derived from serine. Threonine is an essential amino acid, which animals cannot synthesize. In bacteria and plants, threonine is derived from aspartate.

## Modules complete in this genome
  Serine biosynthesis, glycerate-3P => serine (M00020)
  Threonine biosynthesis, aspartate => homoserine => threonine (M00018)
  Betaine biosynthesis, choline => betaine (M00555)
  Glycine cleavage system (M00621)

## Related pathways
  Glycolysis / Gluconeogenesis; Citrate cycle (TCA cycle); Purine metabolism; Alanine, aspartate and glutamate metabolism; Cysteine and methionine metabolism; Valine, leucine and isoleucine biosynthesis; Lysine biosynthesis; Arginine and proline metabolism; Cyanoamino acid metabolism; D-Amino acid metabolism; Glycerophospholipid metabolism; Sphingolipid metabolism; Pyruvate metabolism; Glyoxylate and dicarboxylate metabolism; Propanoate metabolism; Porphyrin metabolism; Sulfur metabolism
